Type II secretion/Type IV pili in Candidatus Thioglobus autotrophicus

Genome GCF_001293165.1 (Gammaproteobacteria); 13 of 27 orthologous groups present.

- FimT, Type IV pilus assembly protein FimT or FimU (COG4970): SP60_RS03390 (WP_053951289.1, 185 aa)
- GspE, Type II secretion system/type IV pilus assembly ATPase GspE/PulE/PilB (COG2804): SP60_RS03335 (WP_053951279.1, 565 aa)
- GspF, Type II secretion system/type IV pilus membrane platform protein GspF/PulF/PilC (COG1459): SP60_RS03330 (WP_053951278.1, 412 aa)
- GspL, Type II secretion system/type IV pilus alignment protein GspL/PulL/PilM (COG4972): SP60_RS03355 (WP_158403324.1, 541 aa)
- GspM, Type II secretion system/type IV pilus alignment protein GspM/PulM/PilN (COG3166): SP60_RS03355 (WP_158403324.1, 541 aa)
- GspO, Type II secretion system/type IV prepilin peptidase GspO/PulO/PilD (COG1989): SP60_RS03400 (WP_053952209.1, 252 aa)
- GspO, Type II secretion system/type IV prepilin peptidase GspO/PulO/PilD (COG2165): SP60_RS03325 (WP_053951277.1, 134 aa), SP60_RS08495 (WP_082319678.1, 158 aa)
- ComE, Type II secretion system/DNA uptake membrane channel ComE/HofQ (COG4796): SP60_RS03340 (WP_053951280.1, 520 aa)
- PilO, Type II secretion system/type IV pilus alignment protein PilO (COG3167): SP60_RS03350 (WP_053951282.1, 240 aa)
- PilT, Type IV pilus retraction ATPase PilT/PilU (COG2805): SP60_RS03395 (WP_053951290.1, 337 aa)
- PilV, Type IV pilus minor pilin/pseudopilin PilV (COG4967): SP60_RS03385 (WP_053951288.1, 151 aa)
- PilW, Type IV pilus minor pilin/pseudopilin PilW (COG4966): SP60_RS03380 (WP_053951287.1, 111 aa)
- PilY1, Type IV pilus tip-associated adhesin PilY1 (COG3419): SP60_RS03360 (WP_053951284.1, 1040 aa)
Not found in this genome: EpsS (COG6003), GspC (COG3031), GspD (COG1450), GspN (COG6001), GspS (COG6002), PulJ (COG4795), FimV (COG3170), PilA (COG4969), PilE (COG4968), PilF (COG3063), PilJ (COG6004), PilX (COG4726), PilX2 (COG6006), PilY2 (COG6005)
